MapMan bin: Photosynthesis > photophosphorylation > photosystem II > PS-II complex
Species: Zea mays
Database: MapMan bin assignment (PLAZA 5.0)
Identifier: 1.1.1.2
Parent bin: Photosynthesis > photophosphorylation > photosystem II
Child terms with annotated genes: Photosynthesis > photophosphorylation > photosystem II > PS-II complex > reaction center complex (3); Photosynthesis > photophosphorylation > photosystem II > PS-II complex > component PsbTn (1); Photosynthesis > photophosphorylation > photosystem II > PS-II complex > component PsbW (2); Photosynthesis > photophosphorylation > photosystem II > PS-II complex > component PsbX (2); Photosynthesis > photophosphorylation > photosystem II > PS-II complex > component PsbY (2); Photosynthesis > photophosphorylation > photosystem II > PS-II complex > oxygen-evolving center (OEC) extrinsic components (6); Photosynthesis > photophosphorylation > photosystem II > PS-II complex > component PsbK (7); Photosynthesis > photophosphorylation > photosystem II > PS-II complex > component PsbR (1)

Photosynthesis > photophosphorylation > photosystem II > PS-II complex > reaction center complex (3):
- psbD_1
- Zm00001eb255930
- psbA (photosystem II protein D1)

Photosynthesis > photophosphorylation > photosystem II > PS-II complex > component PsbTn (1):
LOC100276652

Photosynthesis > photophosphorylation > photosystem II > PS-II complex > component PsbW (2):
- LOC100283816 (uncharacterized LOC100283816)
- LOC100283835 (uncharacterized LOC100283835)

Photosynthesis > photophosphorylation > photosystem II > PS-II complex > component PsbX (2):
- LOC103634849 (Ultraviolet-B-repressible protein)
- LOC100281930 (ultraviolet-B-repressible protein)

Photosynthesis > photophosphorylation > photosystem II > PS-II complex > component PsbY (2):
- LOC100281349 (photosystem II core complex proteins psbY)
- LOC100280994 (photosystem II core complex proteins psbY)

Photosynthesis > photophosphorylation > photosystem II > PS-II complex > oxygen-evolving center (OEC) extrinsic components (6):
Zm00001eb299760, LOC100272890, LOC100191684, LOC107648855, LOC542279, LOC103647735

Photosynthesis > photophosphorylation > photosystem II > PS-II complex > component PsbK (7):
Zm00001eb435330, Zm00001eb435610, Zm00001eb435800, Zm00001eb436880, Zm00001eb437300, Zm00001eb437760, Zm00001eb438270

Photosynthesis > photophosphorylation > photosystem II > PS-II complex > component PsbR (1):
- LOC100281646 (photosystem II3)
